Organism: Desulforapulum autotrophicum HRM2, genome GCF_000020365.1 (Thermodesulfobacteriota); 7 of 9 orthologous groups of one pathway present.

- SecA, Preprotein translocase subunit SecA (COG0653): HRM2_RS13195 (WP_015904522.1, 840 aa)
- SecE, Preprotein translocase subunit SecE (COG0690): HRM2_RS26180 (WP_041273362.1, 121 aa)
- SecG, Protein translocase subunit SecG (COG1314): HRM2_RS13830 (WP_015904647.1, 99 aa)
- SecY, Preprotein translocase subunit SecY (COG0201): HRM2_RS17805 (WP_015905421.1, 437 aa)
- Srp, Signal recognition particle GTPase Srp/Ffh (COG0541): HRM2_RS15315 (WP_015904947.1, 441 aa)
- FtsY, Signal recognition particle GTPase FtsY (COG0552): HRM2_RS13870 (WP_015904655.1, 320 aa)
- YidC, Membrane protein insertase Oxa1/YidC/SpoIIIJ (COG0706): HRM2_RS03235 (WP_012663029.1, 557 aa)
Not found in this genome: SecB (COG1952), Oxa1 (COG1422)

Pathway or system: Sec pathway.
